Organism: Bradyrhizobium diazoefficiens USDA 110. Proteins placed by automatic annotation (unreviewed entries).

Sub-pathway: dinitrogen from nitrate
Step 2 of 4: nitrite reductase (NO-forming) (EC 1.7.2.1). Genes: nirK (Q89EJ6)
  nitric oxide + Fe(III)-[cytochrome c] + H2O = Fe(II)-[cytochrome c] + nitrite + 2 H(+) [RHEA:15233]

Pathway: nitrate reduction (denitrification) (nitrogen metabolism) in Bradyrhizobium diazoefficiens USDA 110.
